Pentose phosphate pathway in Psychrobacillus insolitus

Class: Carbohydrate degradation. Proteins placed by automatic annotation (unreviewed entries).

Sub-pathway: D-glyceraldehyde 3-phosphate and beta-D-fructose 6-phosphate from D-ribose 5-phosphate and D-xylulose 5-phosphate (non-oxidative stage)
Step 2 of 3: transaldolase (EC 2.2.1.2). Genes: tal (C7437_102330, A0A2W7MG85)
  D-sedoheptulose 7-phosphate + D-glyceraldehyde 3-phosphate = D-erythrose 4-phosphate + beta-D-fructose 6-phosphate [RHEA:17053]
